AGORA2 Collinsella aerofaciens ERR2230102: Transport, extracellular
Organism: Collinsella aerofaciens ERR2230102
120 reactions and 88 genes.

- 4-Aminobenzoate [extracellular space] + H+ [extracellular space] → 4-Aminobenzoate [cytosol] + H+ [cytosol]. 4-aminobenzoic acid transport via proton symport, no gene assigned.
- Acetaldehyde [extracellular space] ⇌ Acetaldehyde [cytosol]. Acetaldehyde Reversible Transport, no gene assigned.
- N-acetyl-D-glucosamine [extracellular space] + H+ [extracellular space] → N-acetyl-D-glucosamine [cytosol] + H+ [cytosol]. N-acetylglucosamine transport via proton symport irreversible, no gene assigned.
- N-acetyl-D-glucosamine [extracellular space] + Phosphoenolpyruvate [cytosol] → N-acetyl-D-glucosamine 6-phosphate(2-) [cytosol] + Pyruvate [cytosol]. N-Acetyl-D-glucosamine transport via PEP:Pyr PTS (EC 2.7.1.69), encoded by ERR2230102.contigs.RAST.CDS.1944 and unknown gene and ERR2230102.contigs.RAST.CDS.1943 and unknown gene.
- N-acetylneuraminate [extracellular space] + ATP [cytosol] + H2O [cytosol] → N-acetylneuraminate [cytosol] + ADP [cytosol] + H+ [cytosol] + phosphate [cytosol]. N-acetylneuraminic acid uptake via ABC transporter, no gene assigned.
- Acetate [extracellular space] ⇌ Acetate [cytosol]. acetate transporter, no gene assigned.
- Adenine [extracellular space] + H+ [extracellular space] → Adenine [cytosol] + H+ [cytosol]. adenine transport in via proton symport, no gene assigned.
- Adenosylcobalamin [extracellular space] + ATP [cytosol] + H2O [cytosol] → Adenosylcobalamin [cytosol] + ADP [cytosol] + H+ [cytosol] + phosphate [cytosol]. Adenosylcobalamin transport via ABC system, encoded by ERR2230102.contigs.RAST.CDS.1951 and ERR2230102.contigs.RAST.CDS.1953 and ERR2230102.contigs.RAST.CDS.1952.
- L-alanyl-L-aspartate [extracellular space] + ATP [cytosol] + H2O [cytosol] → ADP [cytosol] + L-alanyl-L-aspartate [cytosol] + H+ [cytosol] + phosphate [cytosol]. L-alanyl-L-aspartate transport via ABC system, encoded by (ERR2230102.contigs.RAST.CDS.548 or ERR2230102.contigs.RAST.CDS.531) or ERR2230102.contigs.RAST.CDS.547 or (ERR2230102.contigs.RAST.CDS.544 or ERR2230102.contigs.RAST.CDS.528).
- L-alanyl-L-glutamine [extracellular space] + ATP [cytosol] + H2O [cytosol] → ADP [cytosol] + L-alanyl-L-glutamine [cytosol] + H+ [cytosol] + phosphate [cytosol]. L-alanyl-L-glutamine transport via ABC system, encoded by (ERR2230102.contigs.RAST.CDS.548 or ERR2230102.contigs.RAST.CDS.531) or ERR2230102.contigs.RAST.CDS.547 or (ERR2230102.contigs.RAST.CDS.528 or ERR2230102.contigs.RAST.CDS.544).
- L-alanyl-L-glutamate [extracellular space] + ATP [cytosol] + H2O [cytosol] → ADP [cytosol] + L-alanyl-L-glutamate [cytosol] + H+ [cytosol] + phosphate [cytosol]. L-alanyl-L-glutamate transport via ABC system, encoded by (ERR2230102.contigs.RAST.CDS.548 or ERR2230102.contigs.RAST.CDS.531) or ERR2230102.contigs.RAST.CDS.547 or (ERR2230102.contigs.RAST.CDS.544 or ERR2230102.contigs.RAST.CDS.528).
- L-alanylglycine [extracellular space] + ATP [cytosol] + H2O [cytosol] → ADP [cytosol] + L-alanylglycine [cytosol] + H+ [cytosol] + phosphate [cytosol]. L-alanylglycine transport via ABC system, encoded by (ERR2230102.contigs.RAST.CDS.531 or ERR2230102.contigs.RAST.CDS.548) or ERR2230102.contigs.RAST.CDS.547 or (ERR2230102.contigs.RAST.CDS.528 or ERR2230102.contigs.RAST.CDS.544).
- L-alanyl-L-histidine [extracellular space] + ATP [cytosol] + H2O [cytosol] → ADP [cytosol] + L-alanyl-L-histidine [cytosol] + H+ [cytosol] + phosphate [cytosol]. L-alanyl-L-histidine transport via ABC system, encoded by (ERR2230102.contigs.RAST.CDS.548 or ERR2230102.contigs.RAST.CDS.531) or ERR2230102.contigs.RAST.CDS.547 or (ERR2230102.contigs.RAST.CDS.544 or ERR2230102.contigs.RAST.CDS.528).
- L-alanyl-L-leucine [extracellular space] + ATP [cytosol] + H2O [cytosol] → ADP [cytosol] + L-alanyl-L-leucine [cytosol] + H+ [cytosol] + phosphate [cytosol]. L-alanyl-L-leucine transport via ABC system, encoded by (ERR2230102.contigs.RAST.CDS.548 or ERR2230102.contigs.RAST.CDS.531) or ERR2230102.contigs.RAST.CDS.547 or (ERR2230102.contigs.RAST.CDS.528 or ERR2230102.contigs.RAST.CDS.544).
- L-alanyl-L-threonine [extracellular space] + ATP [cytosol] + H2O [cytosol] → ADP [cytosol] + L-alanyl-L-threonine [cytosol] + H+ [cytosol] + phosphate [cytosol]. L-alanyl-L-threonine transport via ABC system, encoded by (ERR2230102.contigs.RAST.CDS.531 or ERR2230102.contigs.RAST.CDS.548) or ERR2230102.contigs.RAST.CDS.547 or (ERR2230102.contigs.RAST.CDS.528 or ERR2230102.contigs.RAST.CDS.544).
- L-alanine [extracellular space] + H+ [extracellular space] ⇌ L-alanine [cytosol] + H+ [cytosol]. L-Alanine Reversible Transport via Proton Symport, no gene assigned.
- Arbutin [extracellular space] + Phosphoenolpyruvate [cytosol] → Arbutin 6-phosphate [cytosol] + Pyruvate [cytosol]. arbutin transport via PEP:Pyr PTS, encoded by (ERR2230102.contigs.RAST.CDS.941 or ERR2230102.contigs.RAST.CDS.1849 or ERR2230102.contigs.RAST.CDS.953) and ERR2230102.contigs.RAST.CDS.1943 and (ERR2230102.contigs.RAST.CDS.1849 or ERR2230102.contigs.RAST.CDS.941 or ERR2230102.contigs.RAST.CDS.953) and (ERR2230102.contigs.RAST.CDS.953 or ERR2230102.contigs.RAST.CDS.941 or ERR2230102.contigs.RAST.CDS.1849) and ERR2230102.contigs.RAST.CDS.1944.
- L-arabinose [extracellular space] + ATP [cytosol] + H2O [cytosol] → ADP [cytosol] + L-arabinose [cytosol] + H+ [cytosol] + phosphate [cytosol]. L-arabinose transport via ABC system (EC 3.6.3.17), encoded by (ERR2230102.contigs.RAST.CDS.121 and ERR2230102.contigs.RAST.CDS.122 and ERR2230102.contigs.RAST.CDS.123) or ERR2230102.contigs.RAST.CDS.124.
- L-asparagine [extracellular space] + H+ [extracellular space] ⇌ L-asparagine [cytosol] + H+ [cytosol]. L-asparagine reversible transport via proton symport, no gene assigned.
- L-aspartate [extracellular space] + H+ [extracellular space] ⇌ L-aspartate [cytosol] + H+ [cytosol]. L-aspartate reversible transport via proton symport, no gene assigned.
- ATP [cytosol] + Biotin [extracellular space] + H2O [cytosol] → ADP [cytosol] + Biotin [cytosol] + H+ [cytosol] + phosphate [cytosol]. Biotin transport via ABC system, no gene assigned.
- calcium(2+) [extracellular space] + H+ [cytosol] → calcium(2+) [cytosol] + H+ [extracellular space]. Calcium transport via proton antiport, irreversible, no gene assigned.
- ATP [cytosol] + Cob(I)alamin [extracellular space] + H2O [cytosol] → ADP [cytosol] + Cob(I)alamin [cytosol] + H+ [cytosol] + phosphate [cytosol]. Cob(1)alamin transport via ABC system (EC 3.6.3.33), encoded by ERR2230102.contigs.RAST.CDS.1953 and ERR2230102.contigs.RAST.CDS.1951 and unknown gene and ERR2230102.contigs.RAST.CDS.1952.
- ATP [cytosol] + Cob(II)alamin [extracellular space] + H2O [cytosol] → ADP [cytosol] + Cob(II)alamin [cytosol] + H+ [cytosol] + phosphate [cytosol]. Cob(II)alamin transport via ABC system, encoded by ERR2230102.contigs.RAST.CDS.1952 and ERR2230102.contigs.RAST.CDS.1951 and ERR2230102.contigs.RAST.CDS.1953.
- ATP [cytosol] + Cadmium [cytosol] + H2O [cytosol] → ADP [cytosol] + Cadmium [extracellular space] + H+ [cytosol] + phosphate [cytosol]. cadmium transport out via ABC system (EC 3.6.3.3, 3.6.3.46), encoded by ERR2230102.contigs.RAST.CDS.1135 or ERR2230102.contigs.RAST.CDS.452 or ERR2230102.contigs.RAST.CDS.961.
- ATP [cytosol] + L-cysteinylglycine [extracellular space] + H2O [cytosol] → ADP [cytosol] + L-cysteinylglycine [cytosol] + H+ [cytosol] + phosphate [cytosol]. L-cysteinylglycine transport via ABC system, encoded by (ERR2230102.contigs.RAST.CDS.548 or ERR2230102.contigs.RAST.CDS.531) or ERR2230102.contigs.RAST.CDS.547 or (ERR2230102.contigs.RAST.CDS.544 or ERR2230102.contigs.RAST.CDS.528).
- CO2 [extracellular space] ⇌ CO2 [cytosol]. CO2 Transporter via Diffusion, no gene assigned.
- Co2+ [cytosol] ⇌ Co2+ [extracellular space]. cobalt transport in/out via permease (no H+), no gene assigned.
- L-cysteine [extracellular space] + H+ [extracellular space] ⇌ L-cysteine [cytosol] + H+ [cytosol]. L-cysteine reversible transport via proton symport, no gene assigned.
- meso-2,6-Diaminoheptanedioate [extracellular space] + ATP [cytosol] + H2O [cytosol] → meso-2,6-Diaminoheptanedioate [cytosol] + ADP [cytosol] + H+ [cytosol] + phosphate [cytosol]. M-diaminopimelic acid ABC transport, no gene assigned.
- 2-Dehydro-3-deoxy-D-gluconate [extracellular space] + H+ [extracellular space] ⇌ 2-Dehydro-3-deoxy-D-gluconate [cytosol] + H+ [cytosol]. 2-dehydro-3-deoxy-D-gluconate transport via proton symport, reversible, encoded by ERR2230102.contigs.RAST.CDS.1663 or ERR2230102.contigs.RAST.CDS.352.
- H+ [extracellular space] + D-lactate [extracellular space] ⇌ H+ [cytosol] + D-lactate [cytosol]. D-Lactate Transport via Proton Symport, no gene assigned.
- Ethanol [extracellular space] + H+ [extracellular space] ⇌ Ethanol [cytosol] + H+ [cytosol]. ethanol reversible transport via proton symport, no gene assigned.
- ATP [cytosol] + Fe2+ [extracellular space] + H2O [cytosol] → ADP [cytosol] + Fe2+ [cytosol] + H+ [cytosol] + phosphate [cytosol]. iron (II) transport via ABC system, encoded by ERR2230102.contigs.RAST.CDS.1823 or ERR2230102.contigs.RAST.CDS.1005.
- ATP [cytosol] + Fe3+ [extracellular space] + H2O [cytosol] → ADP [cytosol] + Fe3+ [cytosol] + H+ [cytosol] + phosphate [cytosol]. iron (III) transport via ABC system (EC 3.6.3.30), no gene assigned.
- Folate [extracellular space] + H+ [extracellular space] ⇌ Folate [cytosol] + H+ [cytosol]. Folate Transport via Proton Symport, no gene assigned.
- Formate [extracellular space] + H+ [extracellular space] ⇌ Formate [cytosol] + H+ [cytosol]. formate transport in via proton symport, encoded by ERR2230102.contigs.RAST.CDS.851.
- D-Fructose [extracellular space] + Phosphoenolpyruvate [cytosol] → D-Fructose 1-phosphate [cytosol] + Pyruvate [cytosol]. D-fructose transport via PEP:Pyr PTS, encoded by (ERR2230102.contigs.RAST.CDS.756 or ERR2230102.contigs.RAST.CDS.1942) and ERR2230102.contigs.RAST.CDS.1944 and (ERR2230102.contigs.RAST.CDS.756 or ERR2230102.contigs.RAST.CDS.1942) and (ERR2230102.contigs.RAST.CDS.1942 or ERR2230102.contigs.RAST.CDS.756) and ERR2230102.contigs.RAST.CDS.1943.
- galactitol [extracellular space] + Phosphoenolpyruvate [cytosol] → Galactitol 1-phosphate [cytosol] + Pyruvate [cytosol]. Galactitol transport via PEP:Pyr PTS, encoded by ERR2230102.contigs.RAST.CDS.1943 and unknown genes and ERR2230102.contigs.RAST.CDS.1944.
- ATP [cytosol] + D-Galactose [extracellular space] + H2O [cytosol] → ADP [cytosol] + D-Galactose [cytosol] + H+ [cytosol] + phosphate [cytosol]. D-galactose transport via ABC system (EC 3.6.3.17), no gene assigned.
- D-Glucosamine [extracellular space] + Phosphoenolpyruvate [cytosol] → D-Glucosamine 6-phosphate [cytosol] + Pyruvate [cytosol]. D-glucosamine transport via PEP:Pyr PTS, encoded by ERR2230102.contigs.RAST.CDS.1944 and ERR2230102.contigs.RAST.CDS.1943.
- D-Glucosamine [extracellular space] + H+ [extracellular space] ⇌ D-Glucosamine [cytosol] + H+ [cytosol]. glucosamine transport (proton symport), no gene assigned.
- ATP [cytosol] + D-glucose [extracellular space] + H2O [cytosol] → ADP [cytosol] + D-glucose [cytosol] + H+ [cytosol] + phosphate [cytosol]. D-glucose transport via ABC system (EC 3.6.3.17), encoded by (ERR2230102.contigs.RAST.CDS.123 and ERR2230102.contigs.RAST.CDS.122 and ERR2230102.contigs.RAST.CDS.121) or ERR2230102.contigs.RAST.CDS.124.
- D-glucose [extracellular space] + Phosphoenolpyruvate [cytosol] → D-Glucose 6-phosphate [cytosol] + Pyruvate [cytosol]. D-glucose transport via PEP:Pyr PTS, encoded by (ERR2230102.contigs.RAST.CDS.1944 and unknown genes and ERR2230102.contigs.RAST.CDS.1943) or ((ERR2230102.contigs.RAST.CDS.117 or ERR2230102.contigs.RAST.CDS.1142) and (ERR2230102.contigs.RAST.CDS.117 or ERR2230102.contigs.RAST.CDS.1142)).
- ATP [cytosol] + L-glutamine [extracellular space] + H2O [cytosol] → ADP [cytosol] + L-glutamine [cytosol] + H+ [cytosol] + phosphate [cytosol]. L-glutamine transport via ABC system (EC 3.6.3.21), encoded by unknown gene and (ERR2230102.contigs.RAST.CDS.1079 or ERR2230102.contigs.RAST.CDS.1616) and unknown gene.
- L-glutamate [extracellular space] + H+ [extracellular space] ⇌ L-glutamate [cytosol] + H+ [cytosol]. L-glutamate transport via proton symport, reversible, no gene assigned.
- ATP [cytosol] + Glycyl-L-asparagine [extracellular space] + H2O [cytosol] → ADP [cytosol] + Glycyl-L-asparagine [cytosol] + H+ [cytosol] + phosphate [cytosol]. Glycyl-L-asparagine transport via ABC system, encoded by (ERR2230102.contigs.RAST.CDS.531 or ERR2230102.contigs.RAST.CDS.548) or ERR2230102.contigs.RAST.CDS.547 or (ERR2230102.contigs.RAST.CDS.528 or ERR2230102.contigs.RAST.CDS.544).
- ATP [cytosol] + Glycyl-L-aspartate [extracellular space] + H2O [cytosol] → ADP [cytosol] + Glycyl-L-aspartate [cytosol] + H+ [cytosol] + phosphate [cytosol]. Glycyl-L-aspartate transport via ABC system, encoded by (ERR2230102.contigs.RAST.CDS.531 or ERR2230102.contigs.RAST.CDS.548) or ERR2230102.contigs.RAST.CDS.547 or (ERR2230102.contigs.RAST.CDS.544 or ERR2230102.contigs.RAST.CDS.528).
- ATP [cytosol] + Gly-Cys [extracellular space] + H2O [cytosol] → ADP [cytosol] + Gly-Cys [cytosol] + H+ [cytosol] + phosphate [cytosol]. Gly-Cys ABC transporter, encoded by (ERR2230102.contigs.RAST.CDS.531 or ERR2230102.contigs.RAST.CDS.548) or ERR2230102.contigs.RAST.CDS.547 or (ERR2230102.contigs.RAST.CDS.528 or ERR2230102.contigs.RAST.CDS.544).
- Glycerol [cytosol] ⇌ Glycerol [extracellular space]. Glycerol Transport via Channel, encoded by ERR2230102.contigs.RAST.CDS.1239.
- ATP [cytosol] + Glycyl-L-glutamine [extracellular space] + H2O [cytosol] → ADP [cytosol] + Glycyl-L-glutamine [cytosol] + H+ [cytosol] + phosphate [cytosol]. Glycyl-L-glutamine transport via ABC system, encoded by (ERR2230102.contigs.RAST.CDS.548 or ERR2230102.contigs.RAST.CDS.531) or ERR2230102.contigs.RAST.CDS.547 or (ERR2230102.contigs.RAST.CDS.544 or ERR2230102.contigs.RAST.CDS.528).
- ATP [cytosol] + Glycyl-L-glutamate [extracellular space] + H2O [cytosol] → ADP [cytosol] + Glycyl-L-glutamate [cytosol] + H+ [cytosol] + phosphate [cytosol]. Glycyl-L-glutamate transport via ABC system, encoded by (ERR2230102.contigs.RAST.CDS.531 or ERR2230102.contigs.RAST.CDS.548) or ERR2230102.contigs.RAST.CDS.547 or (ERR2230102.contigs.RAST.CDS.528 or ERR2230102.contigs.RAST.CDS.544).
- Glycylleucine [extracellular space] + H+ [extracellular space] → Glycylleucine [cytosol] + H+ [cytosol]. Transport of Glycylleucine by the Apical Pept1 Amino Acid Transporters, encoded by (ERR2230102.contigs.RAST.CDS.548 or ERR2230102.contigs.RAST.CDS.531) or ERR2230102.contigs.RAST.CDS.547 or (ERR2230102.contigs.RAST.CDS.528 or ERR2230102.contigs.RAST.CDS.544).
- ATP [cytosol] + Glycyl-L-methionine [extracellular space] + H2O [cytosol] → ADP [cytosol] + Glycyl-L-methionine [cytosol] + H+ [cytosol] + phosphate [cytosol]. Glycyl-L-methionine transport via ABC system, encoded by (ERR2230102.contigs.RAST.CDS.531 or ERR2230102.contigs.RAST.CDS.548) or ERR2230102.contigs.RAST.CDS.547 or (ERR2230102.contigs.RAST.CDS.544 or ERR2230102.contigs.RAST.CDS.528).
- ATP [cytosol] + Glycylphenylalanine [extracellular space] + H2O [cytosol] → ADP [cytosol] + Glycylphenylalanine [cytosol] + H+ [cytosol] + phosphate [cytosol]. Glycyl-L-phenylalanine transport via ABC system, encoded by (ERR2230102.contigs.RAST.CDS.548 or ERR2230102.contigs.RAST.CDS.531) or ERR2230102.contigs.RAST.CDS.547 or (ERR2230102.contigs.RAST.CDS.528 or ERR2230102.contigs.RAST.CDS.544).
- ATP [cytosol] + Glycylproline [extracellular space] + H2O [cytosol] → ADP [cytosol] + Glycylproline [cytosol] + H+ [cytosol] + phosphate [cytosol]. Glycyl-L-proline transport via ABC system, encoded by (ERR2230102.contigs.RAST.CDS.548 or ERR2230102.contigs.RAST.CDS.531) or ERR2230102.contigs.RAST.CDS.547 or (ERR2230102.contigs.RAST.CDS.528 or ERR2230102.contigs.RAST.CDS.544).
- ATP [cytosol] + Glycyl-L-tyrosine [extracellular space] + H2O [cytosol] → ADP [cytosol] + Glycyl-L-tyrosine [cytosol] + H+ [cytosol] + phosphate [cytosol]. Glycyl-L-tyrosine transport via ABC system, encoded by (ERR2230102.contigs.RAST.CDS.531 or ERR2230102.contigs.RAST.CDS.548) or ERR2230102.contigs.RAST.CDS.547 or (ERR2230102.contigs.RAST.CDS.544 or ERR2230102.contigs.RAST.CDS.528).
- Glycine [extracellular space] + H+ [extracellular space] ⇌ Glycine [cytosol] + H+ [cytosol]. Glycine Reversible Transport via Proton Symport, no gene assigned.
- Guanine [extracellular space] + H+ [extracellular space] → Guanine [cytosol] + H+ [cytosol]. guanine transport in via proton symport, no gene assigned.
- H2O [extracellular space] ⇌ H2O [cytosol]. H2O Transport via Diffusion, no gene assigned.
- Hydrogen [cytosol] ⇌ Hydrogen [extracellular space]. hydrogen transport, no gene assigned.
- ATP [cytosol] + H2O [cytosol] + Protoheme [extracellular space] → ADP [cytosol] + H+ [cytosol] + Protoheme [cytosol] + phosphate [cytosol]. Heme transport via ABC system (EC 3.6.3.41), no gene assigned.
- ATP [cytosol] + H2O [cytosol] + Hg2+ [cytosol] → ADP [cytosol] + H+ [cytosol] + Hg2+ [extracellular space] + phosphate [cytosol]. Mercury (Hg+2) ABC transporter, encoded by ERR2230102.contigs.RAST.CDS.1135 or ERR2230102.contigs.RAST.CDS.452 or ERR2230102.contigs.RAST.CDS.961.
- ATP [cytosol] + H2O [cytosol] + potassium [extracellular space] → ADP [cytosol] + H+ [extracellular space] + potassium [cytosol] + phosphate [cytosol]. H+/K+ Gastric/Non-Gastric P-ATPase And ABC ATPase (EC 3.6.3.10, 3.6.3.12), encoded by ERR2230102.contigs.RAST.CDS.999 or ERR2230102.contigs.RAST.CDS.1000 or ERR2230102.contigs.RAST.CDS.998.
- potassium [extracellular space] ⇌ potassium [cytosol]. potassium transport via uniport reversible (facilitated diffusion), no gene assigned.
- H+ [extracellular space] + potassium [extracellular space] + Zinc [cytosol] ⇌ H+ [cytosol] + potassium [cytosol] + Zinc [extracellular space]. Zinc transport out via antiport, no gene assigned.
- Hypoxanthine [extracellular space] ⇌ Hypoxanthine [cytosol]. Hypoxanthine Transport, encoded by ERR2230102.contigs.RAST.CDS.137.
- ATP [cytosol] + H2O [cytosol] + L-isoleucine [extracellular space] → ADP [cytosol] + H+ [cytosol] + L-isoleucine [cytosol] + phosphate [cytosol]. L-isoleucine transport via ABC system, encoded by ERR2230102.contigs.RAST.CDS.340 or (ERR2230102.contigs.RAST.CDS.344 or ERR2230102.contigs.RAST.CDS.345) or ERR2230102.contigs.RAST.CDS.342 or ERR2230102.contigs.RAST.CDS.341 or ERR2230102.contigs.RAST.CDS.343.
- H+ [extracellular space] + L-isoleucine [extracellular space] ⇌ H+ [cytosol] + L-isoleucine [cytosol]. L-isoleucine reversible transport via proton symport, encoded by ERR2230102.contigs.RAST.CDS.849.
- ATP [cytosol] + H2O [cytosol] + Chicory inulin [extracellular space] → ADP [cytosol] + H+ [cytosol] + Chicory inulin [cytosol] + phosphate [cytosol]. Inulin import through ABC transport system, no gene assigned.
- Lactose [extracellular space] + Phosphoenolpyruvate [cytosol] → Lactose 6-phosphate [cytosol] + Pyruvate [cytosol]. Lactose transport via PEP:Pyr PTS (EC 2.8.3.1), encoded by (ERR2230102.contigs.RAST.CDS.1703 or ERR2230102.contigs.RAST.CDS.1697 or ERR2230102.contigs.RAST.CDS.1701) or ERR2230102.contigs.RAST.CDS.1695 or (ERR2230102.contigs.RAST.CDS.1703 or ERR2230102.contigs.RAST.CDS.1701 or ERR2230102.contigs.RAST.CDS.1697).
- ATP [cytosol] + H2O [cytosol] + L-leucine [extracellular space] → ADP [cytosol] + H+ [cytosol] + L-leucine [cytosol] + phosphate [cytosol]. L-leucine transport via ABC system, encoded by ERR2230102.contigs.RAST.CDS.340 or (ERR2230102.contigs.RAST.CDS.344 or ERR2230102.contigs.RAST.CDS.345) or ERR2230102.contigs.RAST.CDS.342 or ERR2230102.contigs.RAST.CDS.341 or ERR2230102.contigs.RAST.CDS.343.
- H+ [extracellular space] + L-leucine [extracellular space] ⇌ H+ [cytosol] + L-leucine [cytosol]. L-leucine reversible transport via proton symport, encoded by ERR2230102.contigs.RAST.CDS.849.
- H+ [extracellular space] + L-lysine [extracellular space] ⇌ H+ [cytosol] + L-lysine [cytosol]. L-lysine reversible transport via proton symport, no gene assigned.
- H+ [extracellular space] + L-lactate [extracellular space] ⇌ H+ [cytosol] + L-lactate [cytosol]. L-Lactate Reversible Transport via Proton Symport, no gene assigned.
- ATP [cytosol] + H2O [cytosol] + maltotriose [extracellular space] → ADP [cytosol] + H+ [cytosol] + maltotriose [cytosol] + phosphate [cytosol]. Maltotriose transport via ABC system (EC 3.6.3), no gene assigned.
- ATP [cytosol] + H2O [cytosol] + Maltose [extracellular space] → ADP [cytosol] + H+ [cytosol] + Maltose [cytosol] + phosphate [cytosol]. maltose transport via ABC system (EC 3.6.3.19), encoded by (ERR2230102.contigs.RAST.CDS.121 and ERR2230102.contigs.RAST.CDS.122 and ERR2230102.contigs.RAST.CDS.123) or ERR2230102.contigs.RAST.CDS.124.
- Maltose [extracellular space] + Phosphoenolpyruvate [cytosol] → Maltose 6-phosphate [cytosol] + Pyruvate [cytosol]. maltose transport via PEP:Pyr PTS, encoded by ERR2230102.contigs.RAST.CDS.1944 and (ERR2230102.contigs.RAST.CDS.117 or ERR2230102.contigs.RAST.CDS.1142) and (ERR2230102.contigs.RAST.CDS.1142 or ERR2230102.contigs.RAST.CDS.117) and ERR2230102.contigs.RAST.CDS.1943.
- ATP [cytosol] + H2O [cytosol] + D-Mannose [extracellular space] → ADP [cytosol] + H+ [cytosol] + D-Mannose [cytosol] + phosphate [cytosol]. mannose transport via ABC transporter, no gene assigned.
- D-Mannose [extracellular space] + Phosphoenolpyruvate [cytosol] → D-Mannose 6-phosphate [cytosol] + Pyruvate [cytosol]. D-mannose transport via PEP:Pyr PTS, encoded by (ERR2230102.contigs.RAST.CDS.187 or ERR2230102.contigs.RAST.CDS.11 or ERR2230102.contigs.RAST.CDS.1289) or (ERR2230102.contigs.RAST.CDS.1943 and (ERR2230102.contigs.RAST.CDS.12 or ERR2230102.contigs.RAST.CDS.1288 or ERR2230102.contigs.RAST.CDS.186 or ERR2230102.contigs.RAST.CDS.761) and (ERR2230102.contigs.RAST.CDS.14 or ERR2230102.contigs.RAST.CDS.49 or ERR2230102.contigs.RAST.CDS.761 or ERR2230102.contigs.RAST.CDS.1287) and ERR2230102.contigs.RAST.CDS.1944 and (ERR2230102.contigs.RAST.CDS.761 or ERR2230102.contigs.RAST.CDS.1287 or ERR2230102.contigs.RAST.CDS.13 or ERR2230102.contigs.RAST.CDS.49)).
- ATP [cytosol] + H2O [cytosol] + L-methionyl-L-alanine [extracellular space] → ADP [cytosol] + H+ [cytosol] + L-methionyl-L-alanine [cytosol] + phosphate [cytosol]. L-methionyl-L-alanine transport via ABC system, encoded by (ERR2230102.contigs.RAST.CDS.531 or ERR2230102.contigs.RAST.CDS.548) or ERR2230102.contigs.RAST.CDS.547 or (ERR2230102.contigs.RAST.CDS.544 or ERR2230102.contigs.RAST.CDS.528).
- H+ [extracellular space] + L-methionine [extracellular space] ⇌ H+ [cytosol] + L-methionine [cytosol]. L-methionine reversible transport via proton symport, no gene assigned.
- ATP [cytosol] + H2O [cytosol] + magnesium [extracellular space] → ADP [cytosol] + H+ [cytosol] + magnesium [cytosol] + phosphate [cytosol]. magnesium transport via ABC system (EC 3.6.3.2), no gene assigned.
- Menaquinone 7 [extracellular space] → Menaquinone 7 [cytosol]. Menaquinone secretion (menaquinone 7), no gene assigned.
- D-Mannitol [extracellular space] + Phosphoenolpyruvate [cytosol] → D-Mannitol 1-phosphate [cytosol] + Pyruvate [cytosol]. mannitol transport via PEP:Pyr PTS, encoded by ERR2230102.contigs.RAST.CDS.1943 and unknown genes and ERR2230102.contigs.RAST.CDS.1944 and unknown gene.
- H+ [extracellular space] + Mn2+ [extracellular space] → H+ [cytosol] + Mn2+ [cytosol]. manganese transport in via proton symport, encoded by ERR2230102.contigs.RAST.CDS.1126 or ERR2230102.contigs.RAST.CDS.26.
- H+ [cytosol] + Nicotinate [cytosol] ⇌ H+ [extracellular space] + Nicotinate [extracellular space]. Nicotinic acid transport by proton symport reversible, no gene assigned.
- H+ [extracellular space] + Sodium [cytosol] ⇌ H+ [cytosol] + Sodium [extracellular space]. Sodium Proton Antiporter (H:Na Is 1:1), encoded by ERR2230102.contigs.RAST.CDS.314.
- Ammonium [extracellular space] ⇌ Ammonium [cytosol]. Transport of Ammonium ion (EC 3.2.1.18), no gene assigned.
- ATP [cytosol] + H2O [cytosol] + Nitrate [extracellular space] → ADP [cytosol] + H+ [cytosol] + Nitrate [cytosol] + phosphate [cytosol]. nitrate transport via ABC system, encoded by ERR2230102.contigs.RAST.CDS.1146.
- O2 [extracellular space] → O2 [cytosol]. O2 transport in via diffusion, no gene assigned.
- ATP [cytosol] + H2O [cytosol] + Lead [cytosol] → ADP [cytosol] + H+ [cytosol] + Lead [extracellular space] + phosphate [cytosol]. Lead (Pb+2) ABC transporter, encoded by ERR2230102.contigs.RAST.CDS.452 or ERR2230102.contigs.RAST.CDS.1135 or ERR2230102.contigs.RAST.CDS.961.
- ATP [cytosol] + H2O [cytosol] + phosphate [extracellular space] → ADP [cytosol] + H+ [cytosol] + 2 phosphate [cytosol]. phosphate transport via ABC system (EC 3.6.3.27), encoded by (ERR2230102.contigs.RAST.CDS.798 or ERR2230102.contigs.RAST.CDS.458) and (ERR2230102.contigs.RAST.CDS.797 or ERR2230102.contigs.RAST.CDS.120 or ERR2230102.contigs.RAST.CDS.459) and (ERR2230102.contigs.RAST.CDS.456 or ERR2230102.contigs.RAST.CDS.800 or ERR2230102.contigs.RAST.CDS.1223) and (ERR2230102.contigs.RAST.CDS.799 or ERR2230102.contigs.RAST.CDS.457).
- H+ [extracellular space] + phosphate [extracellular space] ⇌ H+ [cytosol] + phosphate [cytosol]. Transport of Orthophosphate (EC 3.2.1.18), encoded by ERR2230102.contigs.RAST.CDS.808.
- ATP [cytosol] + H2O [cytosol] + (R)-Pantothenate [extracellular space] → ADP [cytosol] + H+ [cytosol] + phosphate [cytosol] + (R)-Pantothenate [cytosol]. Pantothenate transport via ECF transporter, no gene assigned.
- H+ [cytosol] + Diphosphate [cytosol] → H+ [extracellular space] + Diphosphate [extracellular space]. Diphosphate export via proton symport, encoded by ERR2230102.contigs.RAST.CDS.808.
- H+ [extracellular space] + L-proline [extracellular space] ⇌ H+ [cytosol] + L-proline [cytosol]. L-Proline Reversible Transport via Proton Symport, no gene assigned.
- ATP [cytosol] + H2O [cytosol] + Pyridoxamine [extracellular space] → ADP [cytosol] + H+ [cytosol] + phosphate [cytosol] + Pyridoxamine [cytosol]. Pyridoxamine transport via ECF transporter, no gene assigned.
- ATP [cytosol] + H2O [cytosol] + Pyridoxine [extracellular space] → ADP [cytosol] + H+ [cytosol] + phosphate [cytosol] + Pyridoxine [cytosol]. Pyridoxine transport via ECF transporter, no gene assigned.
- H+ [extracellular space] + Riboflavin [extracellular space] ⇌ H+ [cytosol] + Riboflavin [cytosol]. riboflavin transport in via proton symport reversible, encoded by ERR2230102.contigs.RAST.CDS.1581.
- Phosphoenolpyruvate [cytosol] + Salicin [extracellular space] → Pyruvate [cytosol] + Salicin 6-phosphate [cytosol]. salicin transport via PEP:Pyr PTS, encoded by ERR2230102.contigs.RAST.CDS.1944 and ERR2230102.contigs.RAST.CDS.1943 and (ERR2230102.contigs.RAST.CDS.1849 or ERR2230102.contigs.RAST.CDS.941 or ERR2230102.contigs.RAST.CDS.953) and (ERR2230102.contigs.RAST.CDS.953 or ERR2230102.contigs.RAST.CDS.941 or ERR2230102.contigs.RAST.CDS.1849) and (ERR2230102.contigs.RAST.CDS.941 or ERR2230102.contigs.RAST.CDS.1849 or ERR2230102.contigs.RAST.CDS.953).
- Phosphoenolpyruvate [cytosol] + D-glucitol [extracellular space] → Pyruvate [cytosol] + D-Sorbitol 6-phosphate [cytosol]. D sorbitol transport via PEPPyr PTS, encoded by unknown genes and ERR2230102.contigs.RAST.CDS.1943 and ERR2230102.contigs.RAST.CDS.1944 and unknown gene.
- H+ [extracellular space] + L-serine [extracellular space] ⇌ H+ [cytosol] + L-serine [cytosol]. L-serine reversible transport via proton symport, no gene assigned.
- H+ [extracellular space] + sulfate [extracellular space] ⇌ H+ [cytosol] + sulfate [cytosol]. sulfate transport in via proton symport, no gene assigned.
- ATP [cytosol] + H2O [cytosol] + Spermidine [extracellular space] → ADP [cytosol] + H+ [cytosol] + phosphate [cytosol] + Spermidine [cytosol]. spermidine transport via ABC system (EC 3.6.3.31), no gene assigned.
- H+ [extracellular space] + Succinate [extracellular space] ⇌ H+ [cytosol] + Succinate [cytosol]. succinate transport via proton symport, no gene assigned.
- Phosphoenolpyruvate [cytosol] + Sucrose [extracellular space] → Pyruvate [cytosol] + Sucrose 6-phosphate [cytosol]. sucrose transport via PEP:Pyr PTS (EC 2.7.1.69), encoded by ERR2230102.contigs.RAST.CDS.1944 and (ERR2230102.contigs.RAST.CDS.1657 or ERR2230102.contigs.RAST.CDS.1898 or ERR2230102.contigs.RAST.CDS.1118 or ERR2230102.contigs.RAST.CDS.1891) and ERR2230102.contigs.RAST.CDS.1943 and (ERR2230102.contigs.RAST.CDS.1118 or ERR2230102.contigs.RAST.CDS.1891 or ERR2230102.contigs.RAST.CDS.1657 or ERR2230102.contigs.RAST.CDS.1898).
- ATP [cytosol] + H2O [cytosol] + Taurine [extracellular space] → ADP [cytosol] + H+ [cytosol] + phosphate [cytosol] + Taurine [cytosol]. taurine transport via ABC system (EC 3.6.3.36), encoded by ERR2230102.contigs.RAST.CDS.1146.
- H+ [cytosol] + Thiamin [extracellular space] ⇌ H+ [extracellular space] + Thiamin [cytosol]. Thiamine Transport in via Proton Antiport, no gene assigned.
- H+ [extracellular space] + L-threonine [extracellular space] ⇌ H+ [cytosol] + L-threonine [cytosol]. L-threonine reversible transport via proton symport, no gene assigned.
- Phosphoenolpyruvate [cytosol] + Trehalose [extracellular space] → Pyruvate [cytosol] + alpha,alpha-Trehalose 6-phosphate [cytosol]. trehalose transport via PEP:Pyr PTS (EC 2.7.1.69), encoded by unknown genes and ERR2230102.contigs.RAST.CDS.1944 and ERR2230102.contigs.RAST.CDS.1943.
- H+ [extracellular space] + L-tryptophan [extracellular space] ⇌ H+ [cytosol] + L-tryptophan [cytosol]. L-tryptophan reversible transport via proton symport, encoded by ERR2230102.contigs.RAST.CDS.225.
- H+ [extracellular space] + uracil [extracellular space] → H+ [cytosol] + uracil [cytosol]. uracil transport in via proton symport, encoded by ERR2230102.contigs.RAST.CDS.671.
- ATP [cytosol] + H2O [cytosol] + L-valine [extracellular space] → ADP [cytosol] + H+ [cytosol] + phosphate [cytosol] + L-valine [cytosol]. L-valine transport via ABC system, encoded by ERR2230102.contigs.RAST.CDS.340 or (ERR2230102.contigs.RAST.CDS.344 or ERR2230102.contigs.RAST.CDS.345) or ERR2230102.contigs.RAST.CDS.342 or ERR2230102.contigs.RAST.CDS.341 or ERR2230102.contigs.RAST.CDS.343.
- H+ [extracellular space] + L-valine [extracellular space] ⇌ H+ [cytosol] + L-valine [cytosol]. L-valine reversible transport via proton symport, encoded by ERR2230102.contigs.RAST.CDS.849.
- H+ [extracellular space] + Xanthine [extracellular space] → H+ [cytosol] + Xanthine [cytosol]. xanthine transport in via proton symport, encoded by ERR2230102.contigs.RAST.CDS.1774.
- L-arginine [extracellular space] + Ornithine [cytosol] ⇌ L-arginine [cytosol] + Ornithine [extracellular space]. Y+Lat2 Utilized Transport, encoded by ERR2230102.contigs.RAST.CDS.191 or ERR2230102.contigs.RAST.CDS.201 or ERR2230102.contigs.RAST.CDS.511 or ERR2230102.contigs.RAST.CDS.393.
- Chloride [extracellular space] ⇌ Chloride [cytosol]. Major Facilitator(MFS) TCDB:2.A.1.14.6, encoded by ERR2230102.contigs.RAST.CDS.631 or ERR2230102.contigs.RAST.CDS.1643 or ERR2230102.contigs.RAST.CDS.835.
- ATP [cytosol] + Cu2+ [extracellular space] + H2O [cytosol] → ADP [cytosol] + Cu2+ [cytosol] + H+ [cytosol] + phosphate [cytosol]. Copper transport via ABC system (EC 3.6.3.4), encoded by ERR2230102.contigs.RAST.CDS.961 or ERR2230102.contigs.RAST.CDS.452 or ERR2230102.contigs.RAST.CDS.1135.
- ATP [cytosol] + Cu2+ [cytosol] + H2O [cytosol] → ADP [cytosol] + Cu2+ [extracellular space] + H+ [cytosol] + phosphate [cytosol]. Copper export via ATPase (EC 3.6.3, 3.6.3.4), encoded by ERR2230102.contigs.RAST.CDS.452 or ERR2230102.contigs.RAST.CDS.1135 or ERR2230102.contigs.RAST.CDS.961.